Organism: Sulfuritortus calidifontis. Proteins placed by automatic annotation (unreviewed entries).

Sub-pathway: L-threonine from L-aspartate
Step 1 of 5: aspartate kinase (EC 2.7.2.4). Genes: EDC61_10474 (A0A4R3JWT5)
  L-aspartate + ATP = 4-phospho-L-aspartate + ADP [RHEA:23776]
Step 2 of 5: aspartate-semialdehyde dehydrogenase (EC 1.2.1.11). Genes: asd (EDC61_10367, A0A4R3JXA1)
  L-aspartate 4-semialdehyde + phosphate + NADP(+) = 4-phospho-L-aspartate + NADPH + H(+) [RHEA:24284]
Step 4 of 5: homoserine kinase (EC 2.7.1.39). Genes: thrB (EDC61_11011, A0A4R3JX96)
  L-homoserine + ATP = O-phospho-L-homoserine + ADP + H(+) [RHEA:13985]
Step 5 of 5: threonine synthase (EC 4.2.3.1). Genes: EDC61_1238 (A0A4R3JQ39)
  O-phospho-L-homoserine + H2O = L-threonine + phosphate [RHEA:10840]

Not placed at a step:
Other members. Genes: EDC61_1239 (A0A4R3JS28)

Pathway: L-threonine biosynthesis (amino-acid biosynthesis) in Sulfuritortus calidifontis.
